Organism: Bombella intestini. Proteins placed by automatic annotation (unreviewed entries).

Member: glycine hydroxymethyltransferase (EC 2.1.2.1); D-alanine 2-hydroxymethyltransferase (EC 2.1.2.7). Genes: glyA (AL01_01030, A0A1S8GRX9)
  (6R)-5,10-methylene-5,6,7,8-tetrahydrofolate + glycine + H2O = (6S)-5,6,7,8-tetrahydrofolate + L-serine [RHEA:15481]
  (6R)-5,10-methylene-5,6,7,8-tetrahydrofolate + D-alanine + H2O = 2-methylserine + (6S)-5,6,7,8-tetrahydrofolate [RHEA:10064]
Member: methenyltetrahydrofolate cyclohydrolase (EC 3.5.4.9); methylenetetrahydrofolate dehydrogenase (NADP(+)) (EC 1.5.1.5). Genes: folD (AL01_05170, A0A1S8GPC1)
  (6R)-5,10-methenyltetrahydrofolate + H2O = (6R)-10-formyltetrahydrofolate + H(+) [RHEA:23700]
  (6R)-5,10-methylene-5,6,7,8-tetrahydrofolate + NADP(+) = (6R)-5,10-methenyltetrahydrofolate + NADPH [RHEA:22812]

Pathway: tetrahydrofolate interconversion (one-carbon metabolism) in Bombella intestini.
